MapMan bin: Redox homeostasis > thiol-based redox regulation > methionine sulfoxide reductase activities
Species: Oryza brachyantha
Database: MapMan bin assignment (PLAZA 5.0)
Identifier: 10.4.4
Parent bin: Redox homeostasis > thiol-based redox regulation
Child terms with annotated genes: Redox homeostasis > thiol-based redox regulation > methionine sulfoxide reductase activities > methionine S-enantiomer sulfoxide reductase (MsrA) (2); Redox homeostasis > thiol-based redox regulation > methionine sulfoxide reductase activities > methionine R-enantiomer sulfoxide reductase (MsrB) (2)

Redox homeostasis > thiol-based redox regulation > methionine sulfoxide reductase activities > methionine S-enantiomer sulfoxide reductase (MsrA) (2):
OB10G25830 LOC102721558

Redox homeostasis > thiol-based redox regulation > methionine sulfoxide reductase activities > methionine R-enantiomer sulfoxide reductase (MsrB) (2):
LOC102717780, OB05G23850
